# Monobactam biosynthesis - Chitinophaga pendula
KEGG pathway chf00261
Organism: Chitinophaga pendula (Prokaryotes > Bacteria > Bacteroidota > Chitinophaga)
Genes are placed on KEGG's reference pathway by orthology. The organism may not use every step.
Only part of this genome's gene assignments is listed here.
Class: Metabolism > Biosynthesis of other secondary metabolites

[Reactions]
- L-Aspartate => 4-Phospho-L-aspartate. ATP + L-Aspartate <=> ADP + 4-Phospho-L-aspartate (R00480, EC 2.7.2.4). Catalysed by aspartate kinase: KTO58_00810, KTO58_06270, KTO58_15510; bifunctional aspartokinase / homoserine dehydrogenase 1: thrA (KTO58_06150).
- Sulfate => Adenylyl sulfate. ATP + Sulfate <=> Diphosphate + Adenylyl sulfate (R00529, EC 2.7.7.4). Catalysed by sulfate adenylyltransferase subunit 1: KTO58_16705; sulfate adenylyltransferase subunit 2: cysD (KTO58_16700).
- Pyruvate + L-Aspartate 4-semialdehyde => (2S,4S)-4-Hydroxy-2,3,4,5-tetrahydrodipicolinate. L-Aspartate 4-semialdehyde + Pyruvate <=> (2S,4S)-4-Hydroxy-2,3,4,5-tetrahydrodipicolinate + H2O (R10147, EC 4.3.3.7). Catalysed by 4-hydroxy-tetrahydrodipicolinate synthase: dapA (KTO58_01470), KTO58_05205.
- (2S,4S)-4-Hydroxy-2,3,4,5-tetrahydrodipicolinate => 2,3,4,5-Tetrahydrodipicolinate. 2,3,4,5-Tetrahydrodipicolinate + NAD+ + H2O <=> (2S,4S)-4-Hydroxy-2,3,4,5-tetrahydrodipicolinate + NADH + H+ (R04198, EC 1.17.1.8). Catalysed by 4-hydroxy-tetrahydrodipicolinate reductase: dapB (KTO58_16685).
- (2S,4S)-4-Hydroxy-2,3,4,5-tetrahydrodipicolinate => 2,3,4,5-Tetrahydrodipicolinate. 2,3,4,5-Tetrahydrodipicolinate + NADP+ + H2O <=> (2S,4S)-4-Hydroxy-2,3,4,5-tetrahydrodipicolinate + NADPH + H+ (R04199, EC 1.17.1.8). Catalysed by 4-hydroxy-tetrahydrodipicolinate reductase: dapB.

[Other genes on the map]
- KTO58_25060: aspartate-semialdehyde dehydrogenase [K00133; EC 1.2.1.11]
